Linoleate metabolism in Mus pahari
Subsystem of 10093 (GEMsforTrophicLevels), a genome-scale metabolic model of Mus pahari. It holds 35 reactions and 52 genes.

- linoleate + O2 -> 9(S)-HPODE in the cytosol. HMR_2437, no gene assigned.
- 9(S)-HPODE + H+ + NADPH <-> 9-hydroxyoctadecadienoate + H2O + NADP+ in the cytosol. HMR_2438 (EC 1.14.99.1), encoded by Ptgs1 [MGP_PahariEiJ_G0024947] or Ptgs2 [MGP_PahariEiJ_G0027921].
- linoleate + O2 -> 11-HpODE in the cytosol. HMR_2439 (EC 1.13.11.45), no gene assigned. PMID 11686005.
- linoleate + O2 -> 13(S)-HPODE in the cytosol. Linoleate 13S-Lipoxygenase (EC 1.13.11.12, 1.13.11.33), encoded by Alox15b [MGP_PahariEiJ_G0017690] or LOC110332116 [MGP_PahariEiJ_G0017759].
- 13(S)-HPODE + H+ + NADPH -> 13(S)-HODE + H2O + NADP+ in the cytosol. HMR_2441 (EC 1.11.1.9), encoded by Gpx1 [MGP_PahariEiJ_G0015552] or Gpx8 [MGP_PahariEiJ_G0015973] or Gpx3 [MGP_PahariEiJ_G0017498] or Gpx6 [MGP_PahariEiJ_G0019316] or MGP_PahariEiJ_G0025155 or Prdx6 [MGP_PahariEiJ_G0027999] or Gpx7 [MGP_PahariEiJ_G0028600] or Gpx2 [MGP_PahariEiJ_G0029629] or Gpx4 [MGP_PahariEiJ_G0030975].
- 13(S)-HPODE + H2O <-> 4-hydroperoxy-2-nonenal + nonanoic acid in the cytosol. HMR_2442, no gene assigned. PMID 11408659, 11686005.
- 4-hydroperoxy-2-nonenal <-> 4-oxo-2-nonenal + H2O in the cytosol. HMR_2453, no gene assigned. PMID 11408659, 11686005.
- 1-hydroperoxy-8-carboxyoctyl-3,4-epoxynon-(2E)-enyl-ether <-> 4-oxo-2-nonenal + azelaic acid + 3 H+ in the cytosol. HMR_2451, no gene assigned. PMID 11686005, 11408659.
- 1-hydroperoxy-8-carboxyoctyl-3,4-epoxynon-(2E)-enyl-ether <-> 3,4-epoxynonanal + azelaic acid + H+ in the cytosol. HMR_2452, no gene assigned. PMID 11686005, 11408659.
- 3,4-epoxynonanal <-> 4-hydroxy-2-nonenal in the cytosol. HMR_2454, no gene assigned. PMID 11686005, 11408659.
- 13(S)-HPODE + ferricytochrome C + H+ <-> 13-oxy-radical-octadecadienoate + ferrocytochrome C + H2O in the cytosol. HMR_2443, no gene assigned.
- 13-oxo-(9Z,11E)-tridecadienoate + pentyl radical <-> 13-oxy-radical-octadecadienoate in the cytosol. HMR_2444, no gene assigned. PMID 11742529.
- 12,13-epoxylinoleic acid-radical <-> 13-oxy-radical-octadecadienoate in the cytosol. HMR_2445, no gene assigned. PMID 11742529.
- 12,13-epoxy-9-alkoxy-(10E)-octadecenoate + ferricytochrome C + H2O <-> 12,13-epoxy-9-hydroperoxy-(10E)-octadecenoate + ferrocytochrome C + H+ in the cytosol. HMR_2447, no gene assigned.
- 12,13-epoxy-9-hydroperoxy-(10E)-octadecenoate + monodehydroascorbate <-> 12,13-epoxylinoleic acid-radical + ascorbate + O2 in the cytosol. HMR_2446, no gene assigned. PMID 11742529.
- H+ + linoleate + NADPH + O2 -> 9(10)-EpOME + H2O + NADP+ in the cytosol. HMR_2455 (EC 1.14.14.1), encoded by LOC110331873 [MGP_PahariEiJ_G0012633] or LOC110329381 [MGP_PahariEiJ_G0013856] or LOC110318652 [MGP_PahariEiJ_G0014424] or LOC110328587 [MGP_PahariEiJ_G0015093] or LOC110328034 [MGP_PahariEiJ_G0015144] or LOC110328033 [MGP_PahariEiJ_G0015145] or LOC110334832 [MGP_PahariEiJ_G0020086] or LOC110334761 [MGP_PahariEiJ_G0020087] or LOC110334675 [MGP_PahariEiJ_G0020088] or MGP_PahariEiJ_G0020089 or MGP_PahariEiJ_G0020090 or LOC110334795 [MGP_PahariEiJ_G0020091] or LOC110334835 [MGP_PahariEiJ_G0020092] or LOC110334867 [MGP_PahariEiJ_G0020093] or LOC110334914 [MGP_PahariEiJ_G0020094] or LOC110334866 [MGP_PahariEiJ_G0020095] or LOC110335974 [MGP_PahariEiJ_G0020393] or LOC110335735 [MGP_PahariEiJ_G0020887] or LOC110336692 [MGP_PahariEiJ_G0021236] or LOC110313181 [MGP_PahariEiJ_G0024471] or LOC110312811 [MGP_PahariEiJ_G0024587] or MGP_PahariEiJ_G0024588 or MGP_PahariEiJ_G0024589 or LOC110320955 [MGP_PahariEiJ_G0027088] or LOC110323340 [MGP_PahariEiJ_G0028510] or LOC110323386 [MGP_PahariEiJ_G0028514] or LOC110322973 [MGP_PahariEiJ_G0028640] or MGP_PahariEiJ_G0028643 or LOC110323838 [MGP_PahariEiJ_G0028644].
- 9(10)-EpOME + H2O <-> 9,10-hydroxyoctadec-12(Z)-enoate in the cytosol. HMR_2459 (EC 3.3.2.9, 3.3.2.10), encoded by MGP_PahariEiJ_G0028219 or Ephx2 [MGP_PahariEiJ_G0030453]. PMID 10933884.
- 9,10-hydroxyoctadec-12(Z)-enoate + UDP-glucuronate <-> 9-hydroxy-10-O-D-glucuronoside-(12Z)-octadecenoate + H+ + UDP in the cytosol. HMR_2461 (EC 2.4.1.17), encoded by MGP_PahariEiJ_G0017134 or MGP_PahariEiJ_G0017136 or MGP_PahariEiJ_G0027626 or MGP_PahariEiJ_G0027627 or MGP_PahariEiJ_G0027628 or MGP_PahariEiJ_G0027629 or MGP_PahariEiJ_G0027630 or MGP_PahariEiJ_G0027632. PMID 10933884.
- 10-hydroxy-octadec-(12Z)-enoate-9-beta-D-glucuronide + H+ + UDP <-> 9,10-hydroxyoctadec-12(Z)-enoate + UDP-glucuronate in the cytosol. HMR_2463 (EC 2.4.1.17), encoded by MGP_PahariEiJ_G0017134 or MGP_PahariEiJ_G0017136 or MGP_PahariEiJ_G0027626 or MGP_PahariEiJ_G0027627 or MGP_PahariEiJ_G0027628 or MGP_PahariEiJ_G0027629 or MGP_PahariEiJ_G0027630 or MGP_PahariEiJ_G0027632. PMID 10933884.
- 12,13-hydroxyoctadec-9(z)-enoate + UDP-glucuronate <-> 12-hydroxy-13-O-D-glucuronoside-octadec-(9Z)-enoate + H+ + UDP in the cytosol. HMR_2467 (EC 2.4.1.17), encoded by MGP_PahariEiJ_G0017134 or MGP_PahariEiJ_G0017136 or MGP_PahariEiJ_G0027626 or MGP_PahariEiJ_G0027627 or MGP_PahariEiJ_G0027628 or MGP_PahariEiJ_G0027629 or MGP_PahariEiJ_G0027630 or MGP_PahariEiJ_G0027632. PMID 10933884.
- 12,13-hydroxyoctadec-9(z)-enoate + UDP-glucuronate <-> 12-O-D-glucuronoside-13-hydroxyoctadec-(9Z)-enoate + H+ + UDP in the cytosol. HMR_2469 (EC 2.4.1.17), encoded by MGP_PahariEiJ_G0017134 or MGP_PahariEiJ_G0017136 or MGP_PahariEiJ_G0027626 or MGP_PahariEiJ_G0027627 or MGP_PahariEiJ_G0027628 or MGP_PahariEiJ_G0027629 or MGP_PahariEiJ_G0027630 or MGP_PahariEiJ_G0027632. PMID 10933884.
- H+ + linoleate + NADPH + O2 -> 9(10)-EpOME + H2O + NADP+ in the endoplasmic reticulum. HMR_2456 (EC 1.14.14.1), encoded by LOC110331873 [MGP_PahariEiJ_G0012633] or LOC110329381 [MGP_PahariEiJ_G0013856] or LOC110318652 [MGP_PahariEiJ_G0014424] or LOC110328587 [MGP_PahariEiJ_G0015093] or LOC110328034 [MGP_PahariEiJ_G0015144] or LOC110328033 [MGP_PahariEiJ_G0015145] or LOC110334832 [MGP_PahariEiJ_G0020086] or LOC110334761 [MGP_PahariEiJ_G0020087] or LOC110334675 [MGP_PahariEiJ_G0020088] or MGP_PahariEiJ_G0020089 or MGP_PahariEiJ_G0020090 or LOC110334795 [MGP_PahariEiJ_G0020091] or LOC110334835 [MGP_PahariEiJ_G0020092] or LOC110334867 [MGP_PahariEiJ_G0020093] or LOC110334914 [MGP_PahariEiJ_G0020094] or LOC110334866 [MGP_PahariEiJ_G0020095] or LOC110335974 [MGP_PahariEiJ_G0020393] or LOC110335735 [MGP_PahariEiJ_G0020887] or LOC110336692 [MGP_PahariEiJ_G0021236] or LOC110313181 [MGP_PahariEiJ_G0024471] or LOC110312811 [MGP_PahariEiJ_G0024587] or MGP_PahariEiJ_G0024588 or MGP_PahariEiJ_G0024589 or LOC110320955 [MGP_PahariEiJ_G0027088] or LOC110323340 [MGP_PahariEiJ_G0028510] or LOC110323386 [MGP_PahariEiJ_G0028514] or LOC110322973 [MGP_PahariEiJ_G0028640] or MGP_PahariEiJ_G0028643 or LOC110323838 [MGP_PahariEiJ_G0028644].
- 9(10)-EpOME + H2O <-> 9,10-hydroxyoctadec-12(Z)-enoate in the endoplasmic reticulum. HMR_2460 (EC 3.3.2.9, 3.3.2.10), encoded by MGP_PahariEiJ_G0028219 or Ephx2 [MGP_PahariEiJ_G0030453]. PMID 10933884.
- 9,10-hydroxyoctadec-12(Z)-enoate + UDP-glucuronate -> 9-hydroxy-10-O-D-glucuronoside-(12Z)-octadecenoate + H+ + UDP in the endoplasmic reticulum. HMR_2462 (EC 2.4.1.17), encoded by MGP_PahariEiJ_G0017134 or MGP_PahariEiJ_G0017136 or MGP_PahariEiJ_G0027626 or MGP_PahariEiJ_G0027627 or MGP_PahariEiJ_G0027628 or MGP_PahariEiJ_G0027629 or MGP_PahariEiJ_G0027630 or MGP_PahariEiJ_G0027632. PMID 10933884.
- 9,10-hydroxyoctadec-12(Z)-enoate + UDP-glucuronate -> 10-hydroxy-octadec-(12Z)-enoate-9-beta-D-glucuronide + H+ + UDP in the endoplasmic reticulum. HMR_2464 (EC 2.4.1.17), encoded by MGP_PahariEiJ_G0017134 or MGP_PahariEiJ_G0017136 or MGP_PahariEiJ_G0027626 or MGP_PahariEiJ_G0027627 or MGP_PahariEiJ_G0027628 or MGP_PahariEiJ_G0027629 or MGP_PahariEiJ_G0027630 or MGP_PahariEiJ_G0027632. PMID 10933884.
- H+ + linoleate + NADPH + O2 -> 12(13)-EpOME + H2O + NADP+ in the cytosol. Unspecific Monooxygenase (EC 1.14.14.1), encoded by LOC110331873 [MGP_PahariEiJ_G0012633] or LOC110329381 [MGP_PahariEiJ_G0013856] or LOC110318652 [MGP_PahariEiJ_G0014424] or LOC110328587 [MGP_PahariEiJ_G0015093] or LOC110328034 [MGP_PahariEiJ_G0015144] or LOC110328033 [MGP_PahariEiJ_G0015145] or LOC110334832 [MGP_PahariEiJ_G0020086] or LOC110334761 [MGP_PahariEiJ_G0020087] or LOC110334675 [MGP_PahariEiJ_G0020088] or MGP_PahariEiJ_G0020089 or MGP_PahariEiJ_G0020090 or LOC110334795 [MGP_PahariEiJ_G0020091] or LOC110334835 [MGP_PahariEiJ_G0020092] or LOC110334867 [MGP_PahariEiJ_G0020093] or LOC110334914 [MGP_PahariEiJ_G0020094] or LOC110334866 [MGP_PahariEiJ_G0020095] or LOC110335974 [MGP_PahariEiJ_G0020393] or LOC110335735 [MGP_PahariEiJ_G0020887] or LOC110336692 [MGP_PahariEiJ_G0021236] or LOC110313181 [MGP_PahariEiJ_G0024471] or LOC110312811 [MGP_PahariEiJ_G0024587] or MGP_PahariEiJ_G0024588 or MGP_PahariEiJ_G0024589 or LOC110320955 [MGP_PahariEiJ_G0027088] or LOC110323340 [MGP_PahariEiJ_G0028510] or LOC110323386 [MGP_PahariEiJ_G0028514] or LOC110322973 [MGP_PahariEiJ_G0028640] or MGP_PahariEiJ_G0028643 or LOC110323838 [MGP_PahariEiJ_G0028644].
- 12(13)-EpOME + H2O <-> 12,13-hydroxyoctadec-9(z)-enoate in the cytosol. HMR_2465 (EC 3.3.2.9, 3.3.2.10), encoded by MGP_PahariEiJ_G0028219 or Ephx2 [MGP_PahariEiJ_G0030453]. PMID 10933884.
- H+ + linoleate + NADPH + O2 -> 12(13)-EpOME + H2O + NADP+ in the endoplasmic reticulum. HMR_2458 (EC 1.14.14.1), encoded by LOC110331873 [MGP_PahariEiJ_G0012633] or LOC110329381 [MGP_PahariEiJ_G0013856] or LOC110318652 [MGP_PahariEiJ_G0014424] or LOC110328587 [MGP_PahariEiJ_G0015093] or LOC110328034 [MGP_PahariEiJ_G0015144] or LOC110328033 [MGP_PahariEiJ_G0015145] or LOC110334832 [MGP_PahariEiJ_G0020086] or LOC110334761 [MGP_PahariEiJ_G0020087] or LOC110334675 [MGP_PahariEiJ_G0020088] or MGP_PahariEiJ_G0020089 or MGP_PahariEiJ_G0020090 or LOC110334795 [MGP_PahariEiJ_G0020091] or LOC110334835 [MGP_PahariEiJ_G0020092] or LOC110334867 [MGP_PahariEiJ_G0020093] or LOC110334914 [MGP_PahariEiJ_G0020094] or LOC110334866 [MGP_PahariEiJ_G0020095] or LOC110335974 [MGP_PahariEiJ_G0020393] or LOC110335735 [MGP_PahariEiJ_G0020887] or LOC110336692 [MGP_PahariEiJ_G0021236] or LOC110313181 [MGP_PahariEiJ_G0024471] or LOC110312811 [MGP_PahariEiJ_G0024587] or MGP_PahariEiJ_G0024588 or MGP_PahariEiJ_G0024589 or LOC110320955 [MGP_PahariEiJ_G0027088] or LOC110323340 [MGP_PahariEiJ_G0028510] or LOC110323386 [MGP_PahariEiJ_G0028514] or LOC110322973 [MGP_PahariEiJ_G0028640] or MGP_PahariEiJ_G0028643 or LOC110323838 [MGP_PahariEiJ_G0028644].
- 12(13)-EpOME + H2O <-> 12,13-hydroxyoctadec-9(z)-enoate in the endoplasmic reticulum. HMR_2466 (EC 3.3.2.9, 3.3.2.10), encoded by MGP_PahariEiJ_G0028219 or Ephx2 [MGP_PahariEiJ_G0030453]. PMID 10933884.
- 12,13-hydroxyoctadec-9(z)-enoate + UDP-glucuronate -> 12-hydroxy-13-O-D-glucuronoside-octadec-(9Z)-enoate + H+ + UDP in the endoplasmic reticulum. HMR_2468 (EC 2.4.1.17), encoded by MGP_PahariEiJ_G0017134 or MGP_PahariEiJ_G0017136 or MGP_PahariEiJ_G0027626 or MGP_PahariEiJ_G0027627 or MGP_PahariEiJ_G0027628 or MGP_PahariEiJ_G0027629 or MGP_PahariEiJ_G0027630 or MGP_PahariEiJ_G0027632. PMID 10933884.
- 12,13-hydroxyoctadec-9(z)-enoate + UDP-glucuronate -> 12-O-D-glucuronoside-13-hydroxyoctadec-(9Z)-enoate + H+ + UDP in the endoplasmic reticulum. HMR_2470 (EC 2.4.1.17), encoded by MGP_PahariEiJ_G0017134 or MGP_PahariEiJ_G0017136 or MGP_PahariEiJ_G0027626 or MGP_PahariEiJ_G0027627 or MGP_PahariEiJ_G0027628 or MGP_PahariEiJ_G0027629 or MGP_PahariEiJ_G0027630 or MGP_PahariEiJ_G0027632. PMID 10933884.
- 12,13-epoxy-9-alkoxy-(10E)-octadecenoate + H+ <-> octanoate radical + trans-4,5-epoxy-(2E)-decenal in the cytosol. HMR_2448, no gene assigned. PMID 11742529.
- 12,13-epoxy-9-alkoxy-(10E)-octadecenoate + H2O -> 9,10-12,13-diepoxy-octadecanoate + hydroxide in the cytosol. HMR_2449, no gene assigned. PMID 11686005, 11408659.
- 9,10-12,13-diepoxy-octadecanoate + O2 -> 1-hydroperoxy-8-carboxyoctyl-3,4-epoxynon-(2E)-enyl-ether in the cytosol. HMR_2450, no gene assigned. PMID 11686005, 11408659.
- 9,10-12,13-diepoxy-octadecanoate -> 12,13-epoxy-9-alkoxy-(10E)-octadecenoate + H+ in the cytosol. RE3410C (EC 4.2.1.17), no gene assigned. PMID 11408659, 11686005.

Genes: Ptgs1, Ptgs2, Alox15b, LOC110332116, Gpx1, Gpx8, Gpx3, Gpx6, MGP_PahariEiJ_G0025155, Prdx6, Gpx7, Gpx2, Gpx4, LOC110331873, LOC110329381, LOC110318652, LOC110328587, LOC110328034, LOC110328033, LOC110334832, LOC110334761, LOC110334675, MGP_PahariEiJ_G0020089, MGP_PahariEiJ_G0020090, LOC110334795, LOC110334835, LOC110334867, LOC110334914, LOC110334866, LOC110335974, LOC110335735, LOC110336692, LOC110313181, LOC110312811, MGP_PahariEiJ_G0024588, MGP_PahariEiJ_G0024589, LOC110320955, LOC110323340, LOC110323386, LOC110322973, MGP_PahariEiJ_G0028643, LOC110323838, MGP_PahariEiJ_G0028219, Ephx2, MGP_PahariEiJ_G0017134, MGP_PahariEiJ_G0017136, MGP_PahariEiJ_G0027626, MGP_PahariEiJ_G0027627, MGP_PahariEiJ_G0027628, MGP_PahariEiJ_G0027629, MGP_PahariEiJ_G0027630, MGP_PahariEiJ_G0027632